Cellular respiration > oxidative phosphorylation > NADH dehydrogenase complex > non-core modules > component NDUFC2
Zoysia japonica ssp. nagirizaki, MapMan bin assignment (PLAZA 5.0)

Identifier: 2.4.1.4.7
Parent bin: Cellular respiration > oxidative phosphorylation > NADH dehydrogenase complex > non-core modules

Genes assigned to this bin (3):
- Zjn_sc00001.1.g09390.1.sm.mkhc
- Zjn_sc00060.1.g01200.1.sm.mkhc
- Zjn_sc00060.1.g01195.1.br
